EMBL GEMs Croceicoccus naphthovorans PQ 2: Nucleotide Metabolism
Organism: Croceicoccus naphthovorans PQ 2
3 reactions and 3 genes.
The model file names no subsystems; reactions are grouped by the subsystem or pathway that their identifiers have in BiGG, VMH, KEGG or MetaCyc, so a group may be only a fragment of its pathway.

1. Adenylate kinase (Inorganic triphosphate) (ADK2), EC 2.7.4.3
   AMP + Inorganic triphosphate <-> ADP + Diphosphate  (cytosol)
   Genes: WP_047820297.1

2. CTP synthase  NH3 (CTPS1), EC 6.3.4.2
   ATP + Ammonium + UTP -> ADP + CTP + 2 H+ + Phosphate  (cytosol)
   Genes: WP_047820649.1

3. 5-Methylcytosine aminohydrolase (MCSNAH), EC 3.5.4.1
   H+ + H2O + 5-Methylcytosine <-> Ammonium + Thymine  (cytosol)
   Genes: WP_047824306.1